L-lysine biosynthesis via DAP pathway in Rahnella aquatilis CIP 78.65 = ATCC 33071

Class: Amino-acid biosynthesis. Proteins placed by automatic annotation (unreviewed entries).

Sub-pathway: (S)-tetrahydrodipicolinate from L-aspartate
Step 1 of 4: aspartate kinase (EC 2.7.2.4). Genes: Rahaq2_4204 (H2IV57)
  L-aspartate + ATP = 4-phospho-L-aspartate + ADP [RHEA:23776]
Step 1 of 4: aspartate kinase (EC 2.7.2.4); homoserine dehydrogenase (EC 1.1.1.3). Genes: Rahaq2_3895 (H2IRX0), Rahaq2_4422 (H2IXH1)
  L-aspartate + ATP = 4-phospho-L-aspartate + ADP [RHEA:23776]
  L-homoserine + NAD(+) = L-aspartate 4-semialdehyde + NADH + H(+) [RHEA:15757]
  L-homoserine + NADP(+) = L-aspartate 4-semialdehyde + NADPH + H(+) [RHEA:15761]
Step 2 of 4: aspartate-semialdehyde dehydrogenase (EC 1.2.1.11). Genes: asd (Rahaq2_0225, H2IPP8)
  L-aspartate 4-semialdehyde + phosphate + NADP(+) = 4-phospho-L-aspartate + NADPH + H(+) [RHEA:24284]
Step 3 of 4: 4-hydroxy-tetrahydrodipicolinate synthase (EC 4.3.3.7). Genes: dapA (Rahaq2_2795, H2ISI0), dapA (Rahaq2_3302, H2IY29)
  L-aspartate 4-semialdehyde + pyruvate = (2S,4S)-4-hydroxy-2,3,4,5-tetrahydrodipicolinate + H2O + H(+) [RHEA:34171]
Step 4 of 4: 4-hydroxy-tetrahydrodipicolinate reductase (EC 1.17.1.8). Genes: dapB (Rahaq2_3874, H2IRU9)
  (S)-2,3,4,5-tetrahydrodipicolinate + NAD(+) + H2O = (2S,4S)-4-hydroxy-2,3,4,5-tetrahydrodipicolinate + NADH + H(+) [RHEA:35323]
  (S)-2,3,4,5-tetrahydrodipicolinate + NADP(+) + H2O = (2S,4S)-4-hydroxy-2,3,4,5-tetrahydrodipicolinate + NADPH + H(+) [RHEA:35331]

Sub-pathway: LL-2,6-diaminopimelate from (S)-tetrahydrodipicolinate (succinylase route)
Step 1 of 3: 2,3,4,5-tetrahydropyridine-2,6-dicarboxylate N-succinyltransferase (EC 2.3.1.117). Genes: dapD (Rahaq2_0922, H2IXM0)
  (S)-2,3,4,5-tetrahydrodipicolinate + succinyl-CoA + H2O = (S)-2-succinylamino-6-oxoheptanedioate + CoA [RHEA:17325]
Step 2 of 3: succinyldiaminopimelate transaminase (EC 2.6.1.17); acetylornithine transaminase (EC 2.6.1.11). Genes: argD (Rahaq2_0303, H2IQI9), argD (Rahaq2_1763, H2ITX8)
  N-succinyl-(2S,6S)-2,6-diaminopimelate + 2-oxoglutarate = (S)-2-succinylamino-6-oxoheptanedioate + L-glutamate [RHEA:11960]
  N(2)-acetyl-L-ornithine + 2-oxoglutarate = N-acetyl-L-glutamate 5-semialdehyde + L-glutamate [RHEA:18049]
Step 3 of 3: succinyl-diaminopimelate desuccinylase (EC 3.5.1.18). Genes: dapE (Rahaq2_3291, H2IY18)
  N-succinyl-(2S,6S)-2,6-diaminopimelate + H2O = (2S,6S)-2,6-diaminopimelate + succinate [RHEA:22608]

Sub-pathway: DL-2,6-diaminopimelate from LL-2,6-diaminopimelate
Step 1 of 1: diaminopimelate epimerase (EC 5.1.1.7). Genes: dapF (Rahaq2_4352, H2IWQ5), dapF (Rahaq2_2015, H2IWZ9)
  (2S,6S)-2,6-diaminopimelate = meso-2,6-diaminopimelate [RHEA:15393]

Sub-pathway: L-lysine from DL-2,6-diaminopimelate
Step 1 of 1: diaminopimelate decarboxylase (EC 4.1.1.20). Genes: lysA (Rahaq2_0867, H2IWW1)
  meso-2,6-diaminopimelate + H(+) = L-lysine + CO2 [RHEA:15101]
